DNA damage response > nucleotide excision repair (NER) > transcription-coupled nucleotide excision repair (TC-NER) > DNA repair protein (CSA)
Manihot esculenta, MapMan bin assignment (MapMan store resource 540)

Identifier: 14.6.2.1
Parent bin: DNA damage response > nucleotide excision repair (NER) > transcription-coupled nucleotide excision repair (TC-NER)

Genes assigned to this bin (1):
- LOC110615995 (WD repeat-containing protein ATCSA-1)
